Lipoprotein biosynthesis (signal peptide cleavage) in Leadbettera azotonutricia ZAS-9

Class: Protein modification. Proteins placed by automatic annotation (unreviewed entries).

Other members. Genes: lspA (TREAZ_1984, F5YAM2)
